Pyridoxal 5'-phosphate salvage in Sporormia fimetaria CBS 119925

Class: Cofactor metabolism. Proteins placed by automatic annotation (unreviewed entries).

Other members. Genes: M011DRAFT_470663 (A0A6A6V4X4)
